Organism: Talaromyces atroroseus. Proteins placed by automatic annotation (unreviewed entries).

Sub-pathway: L-leucine from 3-methyl-2-oxobutanoate
Step 2 of 4: 3-isopropylmalate dehydratase (EC 4.2.1.33). Genes: UA08_07537 (A0A225AV12)
  (2R,3S)-3-isopropylmalate = (2S)-2-isopropylmalate [RHEA:32287]
Step 3 of 4: 3-isopropylmalate dehydrogenase (EC 1.1.1.85). Genes: UA08_01039 (A0A225B6C4)
  (2R,3S)-3-isopropylmalate + NAD(+) = 4-methyl-2-oxopentanoate + CO2 + NADH [RHEA:32271]

Pathway: L-leucine biosynthesis (amino-acid biosynthesis) in Talaromyces atroroseus.
